Pyrimidine metabolism - Burkholderia arboris
KEGG pathway bari00240
Organism: Burkholderia arboris (Prokaryotes > Bacteria > Betaproteobacteria > Burkholderia)
The steps and any description are KEGG's general ones. This genome's genes are matched to them by orthology.
Class: Metabolism > Nucleotide metabolism

## Pyrimidine degradation, uracil => beta-alanine, thymine => 3-aminoisobutanoate (module M00046, complete in this genome)
(1) Uracil <=> 5,6-Dihydrouracil. 5,6-Dihydrouracil + NAD+ <=> Uracil + NADH + H+ (R00977, EC 1.3.1.1). Catalysed by dihydropyrimidine dehydrogenase (NAD+) subunit PreT: NLX30_34310; dihydropyrimidine dehydrogenase (NAD+) subunit PreA: preA (NLX30_34305).
(2) 5,6-Dihydrouracil <=> 3-Ureidopropionate. 5,6-Dihydrouracil + H2O <=> 3-Ureidopropionate (R02269, EC 3.5.2.2). Catalysed by dihydropyrimidinase: hydA (NLX30_23225), hydA (NLX30_34295).
(3) 3-Ureidopropionate => beta-Alanine. 3-Ureidopropionate + H2O <=> beta-Alanine + CO2 + Ammonia (R00905, EC 3.5.1.6). Catalysed by beta-ureidopropionase / N-carbamoyl-L-amino-acid hydrolase: NLX30_06450, NLX30_21540, NLX30_21940, NLX30_32565, NLX30_34315.
(4) New starting compound: Thymine <=> (R)-5,6-Dihydrothymine. (R)-5,6-Dihydrothymine + NAD+ <=> Thymine + NADH + H+ (R11026, EC 1.3.1.1). Catalysed by dihydropyrimidine dehydrogenase (NAD+) subunit PreT: NLX30_34310; dihydropyrimidine dehydrogenase (NAD+) subunit PreA: preA.
(5) (R)-5,6-Dihydrothymine <=> (R)-3-Ureidoisobutyrate. (R)-5,6-Dihydrothymine + H2O <=> (R)-3-Ureidoisobutyrate (R03055, EC 3.5.2.2). Catalysed by dihydropyrimidinase: hydA.
(6) (R)-3-Ureidoisobutyrate => (R)-3-Amino-2-methylpropanoate. (R)-3-Ureidoisobutyrate + H2O <=> (R)-3-Amino-2-methylpropanoate + CO2 + Ammonia (R04666, EC 3.5.1.6). Catalysed by beta-ureidopropionase / N-carbamoyl-L-amino-acid hydrolase: NLX30_06450, NLX30_21540, NLX30_21940, NLX30_32565, NLX30_34315.

## Pyrimidine deoxyribonucleotide biosynthesis, UDP => dTTP (module M00938, complete in this genome)
(1) UDP => dUDP. dUDP + Thioredoxin disulfide + H2O <=> Thioredoxin + UDP (R02018, EC 1.17.4.1). Catalysed by ribonucleoside-diphosphate reductase alpha chain: NLX30_02830; ribonucleoside-diphosphate reductase beta chain: NLX30_02835.
(2) dUDP <=> dUTP. ATP + dUDP <=> ADP + dUTP (R02331, EC 2.7.4.6). Catalysed by nucleoside-diphosphate kinase: ndk (NLX30_10710).
(3) dUTP => dUMP. dUTP + H2O <=> dUMP + Diphosphate (R02100, EC 3.6.1.23). Catalysed by dUTP diphosphatase: dut (NLX30_14750).
(4) dUMP => dTMP. dUMP + 5,10-Methylenetetrahydrofolate <=> Dihydrofolate + dTMP (R02101, EC 2.1.1.45). Catalysed by thymidylate synthase: NLX30_05525.
(5) dTMP => dTDP. ATP + dTMP <=> ADP + dTDP (R02094, EC 2.7.4.9). Catalysed by dTMP kinase: tmk (NLX30_11100).
(6) dTDP <=> dTTP. ATP + dTDP <=> ADP + dTTP (R02093, EC 2.7.4.6). Catalysed by nucleoside-diphosphate kinase: ndk.

## Pyrimidine ribonucleotide biosynthesis, UMP => UDP/UTP,CDP/CTP (module M00052, complete in this genome)
(1) UMP <=> UDP. ATP + UMP <=> ADP + UDP (R00158, EC 2.7.4.22). Catalysed by uridylate kinase: pyrH (NLX30_11760).
(2) UDP <=> UTP. ATP + UDP <=> ADP + UTP (R00156, EC 2.7.4.6). Catalysed by nucleoside-diphosphate kinase: ndk.
(3) UTP => CTP. ATP + UTP + Ammonia <=> ADP + Orthophosphate + CTP (R00571, EC 6.3.4.2). Catalysed by CTP synthase: NLX30_12345. Alternatively: ATP + UTP + L-Glutamine + H2O <=> ADP + Orthophosphate + CTP + L-Glutamate (R00573, EC 6.3.4.2). Catalysed by CTP synthase: NLX30_12345.
(4) CTP <=> CDP. ATP + CDP <=> ADP + CTP (R00570, EC 2.7.4.6). Catalysed by nucleoside-diphosphate kinase: ndk.

## Deoxyribonucleotide biosynthesis, ADP/GDP/CDP/UDP => dATP/dGTP/dCTP/dUTP (module M00053, complete in this genome)
(1) ADP => dADP. dADP + Thioredoxin disulfide + H2O <=> Thioredoxin + ADP (R02017, EC 1.17.4.1). Catalysed by ribonucleoside-diphosphate reductase alpha chain: NLX30_02830; ribonucleoside-diphosphate reductase beta chain: NLX30_02835.
(2) dADP => dATP. ATP + dADP <=> ADP + dATP (R01137, EC 2.7.4.6). Catalysed by nucleoside-diphosphate kinase: ndk.
(3) New starting compound: GDP => dGDP. dGDP + Thioredoxin disulfide + H2O <=> GDP + Thioredoxin (R02019, EC 1.17.4.1). Catalysed by ribonucleoside-diphosphate reductase alpha chain: NLX30_02830; ribonucleoside-diphosphate reductase beta chain: NLX30_02835.
(4) dGDP => dGTP. ATP + dGDP <=> ADP + dGTP (R01857, EC 2.7.4.6). Catalysed by nucleoside-diphosphate kinase: ndk.
(5) New starting compound: CDP => dCDP. dCDP + Thioredoxin disulfide + H2O <=> Thioredoxin + CDP (R02024, EC 1.17.4.1). Catalysed by ribonucleoside-diphosphate reductase alpha chain: NLX30_02830; ribonucleoside-diphosphate reductase beta chain: NLX30_02835.
(6) dCDP <=> dCTP. ATP + dCDP <=> ADP + dCTP (R02326, EC 2.7.4.6). Catalysed by nucleoside-diphosphate kinase: ndk.
(7) New starting compound: UDP => dUDP. Reaction R02018 (NLX30_02830, NLX30_02835), as in step 1 of module M00938.
(8) dUDP <=> dUTP. Reaction R02331 (ndk), as in step 2 of module M00938.

## De novo pyrimidine biosynthesis, glutamine (+ PRPP) => UMP (module M00051, partly present)
(1) L-Glutamine => Carbamoyl phosphate. 2 ATP + L-Glutamine + HCO3- + H2O <=> 2 ADP + Orthophosphate + L-Glutamate + Carbamoyl phosphate (R00575, EC 6.3.5.5). Catalysed by carbamoyl-phosphate synthase large subunit: carB (NLX30_06665); carbamoyl-phosphate synthase small subunit: carA (NLX30_06655).
(2) Carbamoyl phosphate => N-Carbamoyl-L-aspartate. Carbamoyl phosphate + L-Aspartate <=> Orthophosphate + N-Carbamoyl-L-aspartate (R01397, EC 2.1.3.2). Catalysed by aspartate carbamoyltransferase catalytic subunit: NLX30_04275, NLX30_27345.
(3) N-Carbamoyl-L-aspartate <=> (S)-Dihydroorotate. (S)-Dihydroorotate + H2O <=> N-Carbamoyl-L-aspartate (R01993, EC 3.5.2.3). Catalysed by dihydroorotase: pyrC (NLX30_03235), NLX30_04280, NLX30_24485.
(4) (S)-Dihydroorotate <=> Orotate. (S)-Dihydroorotate + Quinone <=> Orotate + Hydroquinone (R01868, EC 1.3.5.2). Catalysed by dihydroorotate dehydrogenase: NLX30_08340.
(5) Orotate + 5-Phospho-alpha-D-ribose 1-diphosphate <=> Orotidine 5'-phosphate. Orotidine 5'-phosphate + Diphosphate <=> Orotate + 5-Phospho-alpha-D-ribose 1-diphosphate (R01870, EC 2.4.2.10). Catalysed by orotate phosphoribosyltransferase: NLX30_01370.
(6) Orotidine 5'-phosphate => UMP. Orotidine 5'-phosphate <=> UMP + CO2 (R00965, EC 4.1.1.23). Catalysed by orotidine-5'-phosphate decarboxylase: pyrF (NLX30_02980).

## Further reactions
- Uracil => (Z)-3-Ureidoacrylate peracid. Uracil + Reduced FMN + Oxygen <=> (Z)-3-Ureidoacrylate peracid + FMN (R09936, EC 1.14.99.46). Catalysed by flavin reductase: NLX30_22410, NLX30_28750.
- 3-Oxopropanoate => 3-Hydroxypropanoate. 3-Hydroxypropanoate + NADP+ <=> 3-Oxopropanoate + NADPH + H+ (R09289, EC 1.1.1.-). Catalysed by 3-hydroxypropanoate dehydrogenase: NLX30_27920; 3-hydroxy acid dehydrogenase / malonic semialdehyde reductase: NLX30_03925.
- Uracil => UMP. UMP + Diphosphate <=> Uracil + 5-Phospho-alpha-D-ribose 1-diphosphate (R00966, EC 2.4.2.9). Catalysed by uracil phosphoribosyltransferase: upp (NLX30_13415); pyrimidine operon attenuation protein / uracil phosphoribosyltransferase: pyrR (NLX30_04270).
- UMP => Uridine. UMP + H2O <=> Uridine + Orthophosphate (R00963, EC 3.1.3.5). Catalysed by 5'/3'-nucleotidase: surE (NLX30_10750), surE (NLX30_21500).
- Uridine <=> Uracil. Uridine + Orthophosphate <=> Uracil + alpha-D-Ribose 1-phosphate (R01876, EC 2.4.2.2). Catalysed by purine/pyrimidine-nucleoside phosphorylase: NLX30_29520.
- dUMP => dUDP. ATP + dUMP <=> ADP + dUDP (R02098, EC 2.7.4.9). Catalysed by dTMP kinase: tmk.
- dUMP => Deoxyuridine. dUMP + H2O <=> Deoxyuridine + Orthophosphate (R02102, EC 3.1.3.5). Catalysed by 5'/3'-nucleotidase: surE.
- Deoxyuridine <=> Uracil. Deoxyuridine + Orthophosphate <=> Uracil + 2-Deoxy-D-ribose 1-phosphate (R02484, EC 2.4.2.4). Catalysed by thymidine phosphorylase: deoA (NLX30_34285).
- dTMP => Thymidine. dTMP + H2O <=> Thymidine + Orthophosphate (R01569, EC 3.1.3.5). Catalysed by 5'/3'-nucleotidase: surE.
- Thymidine <=> Thymine + 2-Deoxy-D-ribose 1-phosphate. Thymidine + Orthophosphate <=> Thymine + 2-Deoxy-D-ribose 1-phosphate (R01570, EC 2.4.2.2, 2.4.2.4). Catalysed by thymidine phosphorylase: deoA; purine/pyrimidine-nucleoside phosphorylase: NLX30_29520.
- dTTP => dTMP. dTTP + H2O <=> dTMP + Diphosphate (R11323, EC 3.6.1.-). Catalysed by nucleoside triphosphate pyrophosphatase: NLX30_13450.
- UTP => UMP. UTP + H2O <=> UMP + Diphosphate (R00662, EC 3.6.1.-). Catalysed by nucleoside triphosphate pyrophosphatase: NLX30_13450.
- CTP => CMP. CTP + H2O <=> CMP + Diphosphate (R00515, EC 3.6.1.-). Catalysed by nucleoside triphosphate pyrophosphatase: NLX30_13450.
- Cytosine => Uracil. Cytosine + H2O <=> Uracil + Ammonia (R00974, EC 3.5.4.1). Catalysed by cytosine/creatinine deaminase: codA (NLX30_31290).
- Cytosine <=> Cytidine. Cytidine + Orthophosphate <=> Cytosine + alpha-D-Ribose 1-phosphate (R02296, EC 2.4.2.2). Catalysed by purine/pyrimidine-nucleoside phosphorylase: NLX30_29520.
- CMP => Cytidine. CMP + H2O <=> Cytidine + Orthophosphate (R00511, EC 3.1.3.5). Catalysed by 5'/3'-nucleotidase: surE.
- CMP <=> CDP. ATP + CMP <=> ADP + CDP (R00512, EC 2.7.4.25). Catalysed by CMP/dCMP kinase: cmk (NLX30_05325).
- dCMP => Deoxycytidine. dCMP + H2O <=> Deoxycytidine + Orthophosphate (R01664, EC 3.1.3.5). Catalysed by 5'/3'-nucleotidase: surE.
- dCMP <=> dCDP. ATP + dCMP <=> ADP + dCDP (R01665, EC 2.7.4.25). Catalysed by CMP/dCMP kinase: cmk.
- 2'-Deoxy-5-hydroxymethylcytidine-5'-diphosphate => 2'-Deoxy-5-hydroxymethylcytidine-5'-triphosphate. 2'-Deoxy-5-hydroxymethylcytidine-5'-diphosphate + ATP <=> 2'-Deoxy-5-hydroxymethylcytidine-5'-triphosphate + ADP (R00139, EC 2.7.4.6). Catalysed by nucleoside-diphosphate kinase: ndk.
- Deoxycytidine => Deoxyuridine. Deoxycytidine + H2O <=> Deoxyuridine + Ammonia (R02485, EC 3.5.4.5). Catalysed by cytidine deaminase: NLX30_34280.
- dCTP => dUTP. dCTP + H2O <=> dUTP + Ammonia (R02325, EC 3.5.4.13). Catalysed by dCTP deaminase: dcd (NLX30_14325).
- Cytidine => Uridine. Cytidine + H2O <=> Uridine + Ammonia (R01878, EC 3.5.4.5). Catalysed by cytidine deaminase: NLX30_34280.
- 5-Methylcytosine => Thymine. 5-Methylcytosine + H2O <=> Thymine + Ammonia (R01411, EC 3.5.4.1). Catalysed by cytosine/creatinine deaminase: codA.
- 2',3'-Cyclic UMP => 3'-UMP. 2',3'-Cyclic UMP + H2O <=> 3'-UMP (R03538, EC 3.1.4.16). Catalysed by 2',3'-cyclic-nucleotide 2'-phosphodiesterase / 3'-nucleotidase: NLX30_16720.
- 3'-UMP => Uridine. 3'-UMP + H2O <=> Uridine + Orthophosphate (R01877, EC 3.1.3.6). Catalysed by 2',3'-cyclic-nucleotide 2'-phosphodiesterase / 3'-nucleotidase: NLX30_16720; 5'/3'-nucleotidase: surE.
- 2',3'-Cyclic CMP => 3'-CMP. 2',3'-Cyclic CMP + H2O <=> 3'-CMP (R03929, EC 3.1.4.16). Catalysed by 2',3'-cyclic-nucleotide 2'-phosphodiesterase / 3'-nucleotidase: NLX30_16720.
- 3'-CMP => Cytidine. 3'-CMP + H2O <=> Cytidine + Orthophosphate (R02370, EC 3.1.3.6). Catalysed by 2',3'-cyclic-nucleotide 2'-phosphodiesterase / 3'-nucleotidase: NLX30_16720; 5'/3'-nucleotidase: surE.

## Modules complete in this genome
- Pyrimidine degradation, uracil => beta-alanine, thymine => 3-aminoisobutanoate (M00046)
- Pyrimidine ribonucleotide biosynthesis, UMP => UDP/UTP,CDP/CTP (M00052)
- Deoxyribonucleotide biosynthesis, ADP/GDP/CDP/UDP => dATP/dGTP/dCTP/dUTP (M00053)
- Pyrimidine deoxyribonucleotide biosynthesis, UDP => dTTP (M00938)
